L-tryptophan biosynthesis in Bifidobacterium oedipodis

Class: Amino-acid biosynthesis. Proteins placed by automatic annotation (unreviewed entries).

Sub-pathway: L-tryptophan from chorismate
Step 1 of 5: anthranilate synthase (EC 4.1.3.27). Genes: trpE (G1C95_1376, A0A7Y0HTX9)
  chorismate + L-glutamine = anthranilate + pyruvate + L-glutamate + H(+) [RHEA:21732]
Step 2 of 5: anthranilate phosphoribosyltransferase (EC 2.4.2.18). Genes: trpD (G1C95_0236, A0A7Y0EMP5)
  N-(5-phospho-beta-D-ribosyl)anthranilate + diphosphate = 5-phospho-alpha-D-ribose 1-diphosphate + anthranilate [RHEA:11768]
Step 3 of 5: phosphoribosylanthranilate isomerase (EC 5.3.1.24). Genes: trpF (G1C95_1255, A0A7Y0HSY1)
  N-(5-phospho-beta-D-ribosyl)anthranilate = 1-(2-carboxyphenylamino)-1-deoxy-D-ribulose 5-phosphate [RHEA:21540]
Step 5 of 5: tryptophan synthase (EC 4.2.1.20). Genes: trpA (G1C95_0462, A0A7Y0EN82)
  (1S,2R)-1-C-(indol-3-yl)glycerol 3-phosphate + L-serine = D-glyceraldehyde 3-phosphate + L-tryptophan + H2O [RHEA:10532]
Step 5 of 5: tryptophan synthase (EC 4.2.1.20); indole-3-glycerol-phosphate synthase (EC 4.1.1.48). Genes: trpC (G1C95_0463, A0A7Y0EN09)
  (1S,2R)-1-C-(indol-3-yl)glycerol 3-phosphate + L-serine = D-glyceraldehyde 3-phosphate + L-tryptophan + H2O [RHEA:10532]
  1-(2-carboxyphenylamino)-1-deoxy-D-ribulose 5-phosphate + H(+) = (1S,2R)-1-C-(indol-3-yl)glycerol 3-phosphate + CO2 + H2O [RHEA:23476]
